NAD(+) biosynthesis in Zygotorulaspora mrakii

Class: Cofactor biosynthesis. Proteins placed by automatic annotation (unreviewed entries).

Sub-pathway: NAD(+) from nicotinamide D-ribonucleotide
Step 1 of 1: nicotinamide-nucleotide adenylyltransferase (EC 2.7.7.1). Genes: HG535_0A00450 (A0A7H9AV36)
  beta-nicotinamide D-ribonucleotide + ATP + H(+) = diphosphate + NAD(+) [RHEA:21360]

Sub-pathway: nicotinate D-ribonucleotide from nicotinate
Step 1 of 1: nicotinate phosphoribosyltransferase (EC 6.3.4.21). Genes: HG535_0F05150 (A0A7H9B669)
  5-phospho-alpha-D-ribose 1-diphosphate + nicotinate + ATP + H2O = nicotinate beta-D-ribonucleotide + ADP + phosphate + diphosphate [RHEA:36163]

Sub-pathway: quinolinate from L-kynurenine
Step 1 of 3: kynurenine 3-monooxygenase (EC 1.14.13.9). Genes: BNA4 (HG535_0E04210, A0A7H9B469)
  L-kynurenine + NADPH + O2 + H(+) = 3-hydroxy-L-kynurenine + NADP(+) + H2O [RHEA:20545]
Step 2 of 3: kynureninase (EC 3.7.1.3). Genes: BNA5 (HG535_0F04630, A0A7H9B5H5)
  3-hydroxy-L-kynurenine + H2O = 3-hydroxyanthranilate + L-alanine + H(+) [RHEA:25143]
  L-kynurenine + H2O = anthranilate + L-alanine + H(+) [RHEA:16813]
Step 3 of 3: 3-hydroxyanthranilate 3,4-dioxygenase (EC 1.13.11.6). Genes: BNA1 (HG535_0B00640, A0A7H9AXQ9)
  3-hydroxyanthranilate + O2 = (2Z,4Z)-2-amino-3-carboxymuconate 6-semialdehyde [RHEA:17953]

Sub-pathway: nicotinate D-ribonucleotide from quinolinate
Step 1 of 1: nicotinate-nucleotide diphosphorylase (carboxylating) (EC 2.4.2.19). Genes: HG535_0G04960 (A0A7H9B7Y4)
  nicotinate beta-D-ribonucleotide + CO2 + diphosphate = quinolinate + 5-phospho-alpha-D-ribose 1-diphosphate + 2 H(+) [RHEA:12733]

Sub-pathway: deamido-NAD(+) from nicotinate D-ribonucleotide
Step 1 of 1: nicotinate-nucleotide adenylyltransferase (EC 2.7.7.18); nicotinamide-nucleotide adenylyltransferase (EC 2.7.7.1). Genes: HG535_0E03570 (A0A7H9B4A1)
  nicotinate beta-D-ribonucleotide + ATP + H(+) = deamido-NAD(+) + diphosphate [RHEA:22860]
  beta-nicotinamide D-ribonucleotide + ATP + H(+) = diphosphate + NAD(+) [RHEA:21360]

Sub-pathway: NAD(+) from deamido-NAD(+) (L-Gln route)
Step 1 of 1: NAD(+) synthase (glutamine-hydrolyzing) (EC 6.3.5.1). Genes: HG535_0C03370 (A0A7H9B0T4)
  deamido-NAD(+) + L-glutamine + ATP + H2O = L-glutamate + AMP + diphosphate + NAD(+) + H(+) [RHEA:24384]
